Isopentenyl diphosphate biosynthesis via DXP pathway in Gossypium aridum

Class: Isoprenoid biosynthesis. Proteins placed by automatic annotation (unreviewed entries).

Sub-pathway: isopentenyl diphosphate from 1-deoxy-D-xylulose 5-phosphate
Step 1 of 6: 1-deoxy-D-xylulose-5-phosphate reductoisomerase (EC 1.1.1.267). Genes: Goari_026159 (A0A7J8XBX4), Goari_012884 (A0A7J8XD57)
  2-C-methyl-D-erythritol 4-phosphate + NADP(+) = 1-deoxy-D-xylulose 5-phosphate + NADPH + H(+) [RHEA:13717]
